# Plant reproduction > gametogenesis > male gametophyt > regulatory protein (DAZ)

Organism: Physcomitrium patens
Source: MapMan bin assignment (MapMan store resource 542)

Genes assigned to this bin (4):
pp3c19_21390v3.1, pp3c18_22010v3.1, pp3c21_440v3.1, pp3c22_2200v3.1

Identifier: 28.2.2.2
Parent bin: Plant reproduction > gametogenesis > male gametophyt
